XMP biosynthesis via de novo pathway in Saccharopolyspora spinosa

Class: Purine metabolism. Proteins placed by automatic annotation (unreviewed entries).

Sub-pathway: XMP from IMP
Step 1 of 1: IMP dehydrogenase (EC 1.1.1.205). Genes: guaB (A8926_0295, A0A2N3XQ60)
  IMP + NAD(+) + H2O = XMP + NADH + H(+) [RHEA:11708]
